coniferin metabolism

Organism: Solanum lycopersicum
Source: LycoCyc Gramene table (computationally predicted pathway/genome database)

Identifier: PWY-116
Pathway class: Lignin Biosynthesis; Phenylpropanoid Derivative Degradation
Evidence in the reference record: experimental
References: PMID 11042211, 10973093, 5593877, 4731963, 11430981, 15907484, 11960740, 14503002, 10430877, 14709025, 15986215, 7765617, 7724669, 10412914, 27355, 10853, 6210530, 15144378

Summary (from the reference record of this pathway):
General background: Glucosyltransferases as one subclass of glycosyltransferases are involved in the glucosylation of a broad variety of secondary plant metabolites, amongst them monolignols involved in the metabolic sequence of lignin biosynthesis. Modifying enzymes such as the multigene family of glucosyltransferases contribute to the plasticity of metabolism where corresponding products are either involved in a particular biosynthetic route or may act as gateways into different metabolic pathways [PMID 11042211] [PMID 10973093]. The presence and significance to lignification of glucosylated cinnamyl alcohols in the cambium of woody plants were emphasized several decades ago by Freudenberg [PMID 5593877]. Although glucosyltransferases in general may cover a broad substrate spectrum it has been demonstrated that certain glucosyltransferases exhibit a rather strict specificity towards their substrates [PMID 4731963] [PMID 11430981] [PMID 15907484]. Extensive research has revised the view about how the metabolic sequence for lignin formation proceeds in plants. It appears that the interconversion of lignin precursors may occur at varied points along the lignification pathway, along a preferred metabolic route, but most probably not at the phenylpropanoid acid stage [PMID 11960740] [PMID 14503002]. Furthermore, the ratio of guaiacyl to syringyl units can be modified at the level of CoA esters, cinnamyl aldehydes [PMID 10430877], cinnamyl alcohols [PMID 14709025] and monolignol glucosides. However, it is still a matter of debate whether and to what extent monomeric alcohol and aldehyde glucosides are involved in the in vivo lignin biosynthesis [PMID 11430981] [PMID 15986215] and more research is needed to address this issue. The CAGT activity obtained from seasonal harvests of cambium and developing xylem appeared synchronously with resumption of cambial cell-division activity and is, as its product coniferin, completely undetectable in dormant tissues. This link between cambial and enzymatic activity still remains to be demonstrated for the enzymatic counterpart of this pathway, the coniferin specific β-glucosidase [PMID 7765617] [PMID 7724669] [PMID 10412914] which liberates the aglycones and makes them available for the final assembly of lignin. The turnover of coniferin in pine seedlings has been measured with a half life in the order of 60 to 120 hr, but a quantitative correlation between coniferin turnover and lignification could not be established [PMID 27355]. Coniferin accumulation appears to be under hormonal control. The metabolization of exogenous coniferin in dependence on hormone supplements has been demonstrated in cell cultures of Pinus strobus cambium. A combination of auxin-cytokinin in the media quickly abolished exogenous applied coniferin whereas the control experiment (auxin and cytokinin alone) had no such effect. It was discussed that a defined ratio of auxin to cytokinin promotes coniferin hydrolysis as demonstrated in various plant tissues and that the varying ratio of this plant hormones throughout the cambial region may be the regulative principle for the observed spatial and temporal phenomenon of accumulation or disappearance of coniferin. Proof for the significance of exogenous and endogenous signals on the biosynthesis of phenylpropanoids and their derivatives is also the recently published accumulation of coniferin and syringin upon light induction in roots of Arabidopsis thaliana [PMID 15144378]. The reported coniferin accumulation is the result of a high-irradiance response (HIR) demonstrating the involvement of primary photoreceptors such as phytochrome and cryptochrome. About the pathway: The most prominent monolignol glucoside accumulating in a variety of plants is the 4-O-β-D-glucopyranoside of trans-coniferyl alcohol, i.e. coniferin. The enzyme catalyzing the formation of coniferin has been purified from different plant sources [PMID 10853] and appears to be most active in developing xylem of gymnosperms [PMID 6210530] [PMID 11430981]. The UDPG:coniferyl alcohol glucosyltransferase (CAGT) also glucosylates sinapyl alcohol with high efficiency in pine cambium and cell cultures of Forsythia and Rosa spec. [PMID 10853]. In addition, coniferyl and sinapyl aldehydes have been converted with comparable catalytic efficiency [PMID 6210530] [PMID 11430981] [PMID 10853] (monolignol glucosides biosynthesis). The coniferin specific β-glucosidase (and isomers thereof) was isolated from the differentiating xylem of pines and characterized with regard to biochemical and molecular features [PMID 7765617] [PMID 7724669] [PMID 10412914]. The β-glucosidase specifically acts on coniferin and syringin and has been shown to be exclusively localized to the differentiating xylem [PMID 7724669] supporting a potential role of the enzyme in the lignification process. The in vitro finding that coniferylaldehyde glucoside can be enzymatically derive from coniferin and that the aldehyde glucoside can be deglucosylated to yield coniferylaldehyde suggest an alternative pathway for coniferin to enter the monolignol biosynthetic route [PMID 15986215].

Reactions in order:
1. UDP-α-D-glucose + coniferyl alcohol => H+ + coniferin + UDP (EC 2.4.1.111; 2.4.1.111-RXN)
   enzyme: UDP-glycosyltransferase, encoded by SGN-U582901
   enzyme: coniferyl-alcohol glucosyltransferase, encoded by SGN-U577304
   follows step 2
2. H2O + coniferin => coniferyl alcohol + D-glucopyranose (EC 3.2.1.126; CONIFERIN-BETA-GLUCOSIDASE-RXN)
   no enzyme is linked to this step in the database

Genes (2): SGN-U582901, SGN-U577304
